Organism: Mus musculus (translated from human by orthology)

Regulation collected from pathway and interaction resources:
Igfbp3 (Insulin-like growth factor-binding protein 3) activates [this gene product] [HINT, HPRD, Wang; PMID 9446566, 9497324]
Igfbp5 (Insulin-like growth factor-binding protein 5) activates [this gene product] [HPRD, Wang; PMID 9497324, 9786878]
Transcription factors without a cited paper, each regulates transcription of [this gene product]: Stat5b [HOCOMOCO, KEGG, DoRothEA confidence C]
Binding partners, no direction known: Eif4ebp2 [KEGG]; Ephb2 [KEGG]; Foxo3 [KEGG]; Gsk3b [KEGG]; Mapk1 [KEGG]; Mtor [KEGG]; Stat1 [KEGG]

Target: Igfals
Identifier: A0A0R4J0S2